O-Antigen nucleotide sugar biosynthesis - Cellulophaga baltica NN016038
KEGG pathway cbal00541
Organism: Cellulophaga baltica NN016038 (Prokaryotes > Bacteria > Bacteroidota > Cellulophaga)
Projected from a reference pathway through KEGG orthologs, so not all of it need apply to this organism.
Class: Metabolism > Glycan biosynthesis and metabolism

CMP-KDO biosynthesis, ribulose-5P => CMP-KDO (module M00063, complete in this genome)
Step 1: D-Ribulose 5-phosphate <=> D-Arabinose 5-phosphate. D-Arabinose 5-phosphate <=> D-Ribulose 5-phosphate (R01530, EC 5.3.1.13). Catalysed by arabinose-5-phosphate isomerase: M667_10580.
Step 2: D-Arabinose 5-phosphate => 3-Deoxy-D-manno-octulosonate 8-phosphate. 3-Deoxy-D-manno-octulosonate 8-phosphate + Orthophosphate <=> Phosphoenolpyruvate + D-Arabinose 5-phosphate + H2O (R03254, EC 2.5.1.55). Catalysed by 2-dehydro-3-deoxyphosphooctonate aldolase (KDO 8-P synthase): M667_00545.
Step 3: 3-Deoxy-D-manno-octulosonate 8-phosphate => 3-Deoxy-D-manno-octulosonate. 3-Deoxy-D-manno-octulosonate 8-phosphate + H2O <=> 3-Deoxy-D-manno-octulosonate + Orthophosphate (R03350, EC 3.1.3.45). Catalysed by 3-deoxy-D-manno-octulosonate 8-phosphate phosphatase (KDO 8-P phosphatase): M667_13665.
Step 4: 3-Deoxy-D-manno-octulosonate => CMP-3-deoxy-D-manno-octulosonate. CTP + 3-Deoxy-D-manno-octulosonate <=> Diphosphate + CMP-3-deoxy-D-manno-octulosonate (R03351, EC 2.7.7.38). Catalysed by 3-deoxy-manno-octulosonate cytidylyltransferase (CMP-KDO synthetase): M667_11490.

dTDP-L-Rha biosynthesis, Glc-1P => dTDP-L-Rha (module M00793, complete in this genome)
Step 1: D-Glucose 1-phosphate => dTDP-glucose. dTTP + D-Glucose 1-phosphate <=> Diphosphate + dTDP-glucose (R02328, EC 2.7.7.24). Catalysed by glucose-1-phosphate thymidylyltransferase: M667_05360, M667_05590.
Step 2: dTDP-glucose => dTDP-4-oxo-6-deoxy-D-glucose. dTDP-glucose <=> dTDP-4-oxo-6-deoxy-D-glucose + H2O (R06513, EC 4.2.1.46). Catalysed by dTDP-glucose 4,6-dehydratase: M667_05525, M667_05595.
Step 3: dTDP-4-oxo-6-deoxy-D-glucose <=> dTDP-4-dehydro-beta-L-rhamnose (R06514, EC 5.1.3.13). Catalysed by dTDP-4-dehydrorhamnose 3,5-epimerase: M667_05585.
Step 4: dTDP-4-dehydro-beta-L-rhamnose => dTDP-L-rhamnose. dTDP-L-rhamnose + NADP+ <=> dTDP-4-dehydro-beta-L-rhamnose + NADPH + H+ (R02777, EC 1.1.1.133). Catalysed by dTDP-4-dehydrorhamnose reductase: M667_05580.

GDP-L-Fuc biosynthesis, GDP-Man => GDP-L-Fuc (module M01016, complete in this genome)
Step 1: GDP-mannose => GDP-4-dehydro-6-deoxy-D-mannose. GDP-mannose <=> GDP-4-dehydro-6-deoxy-D-mannose + H2O (R00888, EC 4.2.1.47). Catalysed by GDPmannose 4,6-dehydratase: M667_03460.
Step 2: GDP-4-dehydro-6-deoxy-D-mannose => GDP-L-fucose. GDP-L-fucose + NADP+ <=> GDP-4-dehydro-6-deoxy-D-mannose + NADPH + H+ (R05692, EC 1.1.1.271). Catalysed by GDP-L-fucose synthase: M667_03465.

UDP-GalNAcA biosynthesis, UDP-GlcNAc => UDP-GalNAcA (module M01036, partly present)
Step 1: UDP-N-acetyl-alpha-D-glucosamine => UDP-N-acetyl-2-amino-2-deoxy-D-glucuronate. UDP-N-acetyl-alpha-D-glucosamine + 2 NAD+ + H2O <=> UDP-N-acetyl-2-amino-2-deoxy-D-glucuronate + 2 NADH + 2 H+ (R00421, EC 1.1.1.136). Catalysed by UDP-N-acetyl-D-glucosamine/UDP-N-acetyl-D-galactosamine dehydrogenase: M667_12390.
Step 2: UDP-N-acetyl-2-amino-2-deoxy-D-glucuronate <=> UDP-N-acetyl-D-galactosaminuronic acid. Reaction R08706. No gene is listed for this step.
Step 3: From the substrate of step 1: UDP-N-acetyl-alpha-D-glucosamine => UDP-N-acetyl-D-galactosamine. Reaction R00418. No gene is listed for this step.
Step 4: UDP-N-acetyl-D-galactosamine => UDP-N-acetyl-D-galactosaminuronic acid. UDP-N-acetyl-D-galactosamine + 2 NAD+ + H2O <=> UDP-N-acetyl-D-galactosaminuronic acid + 2 NADH + 2 H+ (R06894, EC 1.1.1.-). Catalysed by UDP-N-acetyl-D-glucosamine/UDP-N-acetyl-D-galactosamine dehydrogenase: M667_12390.

Further reactions
* UDP-glucose => UDP-glucuronate. UDP-glucose + H2O + 2 NAD+ <=> UDP-glucuronate + 2 NADH + 2 H+ (R00286, EC 1.1.1.22). Catalysed by UDPglucose 6-dehydrogenase: M667_12400.
* UDP-2-acetamido-2-deoxy-alpha-D-ribo-hex-3-uluronate => UDP-2-acetamido-3-amino-2,3-dideoxy-alpha-D-glucuronate. UDP-2-acetamido-2-deoxy-alpha-D-ribo-hex-3-uluronate + L-Glutamate <=> UDP-2-acetamido-3-amino-2,3-dideoxy-alpha-D-glucuronate + 2-Oxoglutarate (R10141, EC 2.6.1.98). Catalysed by UDP-2-acetamido-2-deoxy-ribo-hexuluronate aminotransferase: M667_07380.
* D-Mannose 1-phosphate <=> GDP-mannose. GTP + D-Mannose 1-phosphate <=> Diphosphate + GDP-mannose (R00885, EC 2.7.7.13). Catalysed by mannose-1-phosphate guanylyltransferase: M667_01640.

Compounds on the reference map, across all species
UDP-glucose; UDP-N-acetyl-alpha-D-glucosamine; GDP-mannose; D-Glucose 1-phosphate; CMP-N-acetylneuraminate; UDP-glucuronate; D-Ribulose 5-phosphate; UDP-N-acetyl-D-galactosamine; N-Acetylneuraminate; D-Mannose 6-phosphate; GDP-L-fucose; CDP-glucose; D-Mannose 1-phosphate; N-Acetyl-D-mannosamine; dTDP-4-dehydro-beta-L-rhamnose; dTDP-glucose; Ferricytochrome b5; Ferrocytochrome b5; D-Arabinose 5-phosphate; UDP-N-acetyl-D-mannosamine; 3-Deoxy-D-manno-octulosonate; CDP-4-dehydro-6-deoxy-D-glucose; GDP-4-dehydro-6-deoxy-D-mannose; CDP-abequose; UDP-L-rhamnose; UDP-L-iduronate; GDP-6-deoxy-D-talose; GDP-6-deoxy-D-mannose; dTDP-6-deoxy-beta-L-talose; dTDP-L-rhamnose; N-Glycoloyl-neuraminate; CDP-3,6-dideoxy-D-glucose; CDP-3,6-dideoxy-D-mannose; CMP-N-glycoloylneuraminate; UDP-4-dehydro-6-deoxy-D-glucose; CMP-3-deoxy-D-manno-octulosonate; N-Acetyl-D-mannosamine 6-phosphate; dTDP-4-amino-4,6-dideoxy-D-glucose; CDP-4-dehydro-3,6-dideoxy-D-glucose; dTDP-4-amino-4,6-dideoxy-D-galactose; 3-Deoxy-D-manno-octulosonate 8-phosphate; N-Acetyl-alpha-D-glucosamine 1-phosphate; UDP-N-acetyl-2-amino-2-deoxy-D-glucuronate; UDP-2-acetamido-4-dehydro-2,6-dideoxyglucose; UDP-2-acetamido-4-amino-2,4,6-trideoxy-alpha-D-glucose; Sedoheptulose 7-phosphate; dTDP-4-acetamido-4,6-dideoxy-D-glucose; UDP-N-acetyl-D-mannosaminouronate; N-Acetylneuraminate 9-phosphate; ADP-D-glycero-beta-D-manno-heptose; ADP-L-glycero-beta-D-manno-heptose; dTDP-D-fucose; D-glycero-beta-D-manno-Heptose 7-phosphate; D-glycero-beta-D-manno-Heptose 1-phosphate; D-glycero-beta-D-manno-Heptose 1,7-bisphosphate; dTDP-4-oxo-6-deoxy-D-glucose; dTDP-3-oxo-6-deoxy-D-glucose; dTDP-3-amino-3,6-dideoxy-D-glucose; UDP-N-acetyl-D-galactosaminuronic acid; UDP-L-Ara4N; UDP-L-Ara4FN; UDP-L-Ara4O; Undecaprenyl phosphate alpha-L-Ara4FN; Undecaprenyl phosphate alpha-L-Ara4N; CDP-4-dehydro-3,6-dideoxy-D-glucose epimer; CDP-ascarylose; UDP-4-keto-rhamnose; UDP-2,3-diacetamido-2,3-dideoxy-alpha-D-glucuronate; UDP-2,3-diacetamido-2,3-dideoxy-alpha-D-mannuronate; UDP-2-acetamido-2,6-dideoxy-beta-L-arabino-hexos-4-ulose; D-glycero-alpha-D-manno-Heptose 7-phosphate; D-glycero-alpha-D-manno-Heptose 1,7-bisphosphate; D-glycero-alpha-D-manno-Heptose 1-phosphate; GDP-D-glycero-alpha-D-manno-heptose; dTDP-3-amino-3,6-dideoxy-alpha-D-galactopyranose; dTDP-3-dehydro-6-deoxy-alpha-D-galactopyranose; UDP-4-amino-4,6-dideoxy-N-acetyl-beta-L-altrosamine; UDP-2,4-bis(acetamido)-2,4,6-trideoxy-beta-L-altropyranose; 2,4-Bis(acetamido)-2,4,6-trideoxy-beta-L-altropyranose; Pseudaminic acid; CMP-pseudaminic acid; dTDP-3-acetamido-3,6-dideoxy-alpha-D-galactopyranose; UDP-N,N'-diacetylbacillosamine; UDP-2-acetamido-3-amino-2,3-dideoxy-alpha-D-glucuronate; UDP-2-acetamido-2-deoxy-alpha-D-ribo-hex-3-uluronate; dTDP-4-acetamido-4,6-dideoxy-alpha-D-galactose; N,N'-Diacetyllegionaminate; CMP-N,N'-diacetyllegionaminate; 2,4-Diacetamido-2,4,6-trideoxy-D-mannopyranose; GDP-4-dehydro-3,6-dideoxy-alpha-D-mannose; GDP-beta-L-colitose; GDP-4-amino-4,6-dideoxy-alpha-D-mannose; GDP-4-acetamido-4,6-dideoxy-alpha-D-mannose; dTDP-alpha-D-fucofuranose; UDP-2-acetamido-2,6-dideoxy-beta-L-talose; UDP-2-acetamido-2,6-dideoxy-beta-L-lyxo-4-hexulose; UDP-N-acetyl-beta-L-fucosamine; 3-Deoxy-D-glycero-D-galacto-non-2-ulopyranosonate; 3-Deoxy-D-glycero-D-galacto-non-2-ulopyranosonate 9-phosphate; CMP-3-deoxy-D-glycero-D-galacto-non-2-ulopyranosonate; UDP-2-acetamido-2-deoxy-alpha-D-galacturonamide; UDP-2,3-dideoxy-2-acetamido-3-acetamidino-alpha-D-mannuronic acid; UDP-2-acetamido-4-(D-alanylamino)-2,4,6-trideoxy-alpha-D-glucopyranose; UDP-2-acetamido-4-(D-alanylamino)-2,4,6-trideoxy-alpha-D-mannopyranose; 2-Acetamido-4-(D-alanylamino)-2,4,6-trideoxy-D-mannopyranose; 5-N-Acetyl-7-N-(D-alanyl)-legionaminic acid; CMP-5-N-acetyl-7-N-(D-alanyl)-legionaminic acid; UDP-2,4-diacetamido-2,4,6-trideoxy-beta-L-idose; UDP-2,4-diacetamido-2,4,6-trideoxy-beta-L-gulose; 2,4-Diacetamido-2,4,6-trideoxy-beta-L-gulose; 5,7-Diacetamido-3,5,7,9-tetradeoxy-L-glycero-D-galacto-non-2-ulosonic acid; CMP-5,7-diacetamido-3,5,7,9-tetradeoxy-L-glycero-D-galacto-non-2-ulosonic acid; dTDP-3-acetamido-3,6-dideoxy-alpha-D-glucose; UDP-2-acetamido-2,6-dideoxy-alpha-D-galactose; UDP-2-acetamido-2,6-dideoxy-alpha-D-glucose; UDP-2,6-dideoxy-2-acetamidino-beta-L-galactose; UDP-4-amino-4,6-dideoxy-N-acetyl-beta-L-idosamine; GDP-N-formyl-alpha-D-perosamine; UDP-2-acetamido-4-amino-2,4,6-trideoxy-D-galactose; UDP-2-acetamido-2-deoxy-L-altruronic acid; UDP-N-acetyl-alpha-D-xylosamine; UDP-yelosamine

Modules complete in this genome
* CMP-KDO biosynthesis, ribulose-5P => CMP-KDO (M00063)
* dTDP-L-Rha biosynthesis, Glc-1P => dTDP-L-Rha (M00793)
* GDP-L-Fuc biosynthesis, GDP-Man => GDP-L-Fuc (M01016)

Related pathways
* Pentose phosphate pathway; Fructose and mannose metabolism; Amino sugar and nucleotide sugar metabolism; Lipopolysaccharide biosynthesis
